Carbohydrate-active enzymes of one genome, by CAZy family (locus or protein name [GenBank protein]).
Glycoside Hydrolases (GH) in 60 proteins; GlycosylTransferases (GT) in 54 proteins; Polysaccharide Lyases (PL) in 1 proteins; Carbohydrate Esterases (CE) in 4 proteins; Carbohydrate-Binding Modules (CBM) in 7 proteins

GH2
  C1I94_05005 [QAA41029.1]
  C1I94_02175 [QAA40523.1]
  C1I94_03455 [QAA42357.1]
  C1I94_09585 [QAA41817.1]
  C1I94_09590 [QAA41818.1]
  C1I94_09600 [QAA41820.1]
GH3
  C1I94_12095 [QAA42247.1]
GH13
  C1I94_10100 [QAA41902.1]
  C1I94_09460 [QAA41795.1]
  C1I94_10420 [QAA41957.1]
GH16
  C1I94_04465 [QAA40933.1]
  C1I94_12090 [QAA42246.1]
GH20
  C1I94_11015 [QAA42056.1]
  C1I94_06255 [QAA41234.1]
  C1I94_12270 (fragment) [QAA42276.1]
  C1I94_02715 [QAA40625.1]
  C1I94_12360 [QAA42292.1]
  C1I94_09610 [QAA41821.1]
  C1I94_11500 [QAA42470.1]
  C1I94_10440 [QAA41961.1]
  C1I94_12275 (fragment) [QAA42277.1]
  C1I94_11495 [QAA42137.1]
  C1I94_02565 (fragment) [QAA40597.1]
  C1I94_05315 [QAA41083.1]
GH27
  C1I94_07215 [QAA41404.1]
GH29
  C1I94_05165 [QAA41054.1]
  C1I94_00050 [QAA40159.1]
  C1I94_07175 [QAA41398.1]
  C1I94_02690 [QAA40620.1]
GH31
  C1I94_10740 [QAA42012.1]
GH33
  C1I94_03910 [QAA40837.1]
  C1I94_10555 [QAA41982.1]
GH35
  C1I94_09725 [QAA41840.1]
  C1I94_04735 [QAA40982.1]
GH36
  C1I94_05230 [QAA41067.1]
  C1I94_03335 [QAA40739.1]
  C1I94_01485 [QAA40408.1]
GH43
  C1I94_04325 [QAA40910.1]
GH57
  C1I94_10730 [QAA42010.1]
GH63
  C1I94_07640 [QAA41473.1]
GH77
  C1I94_09370 [QAA41778.1]
GH84
  C1I94_00355 [QAA40204.1]
  C1I94_02780 [QAA40638.1]
GH89
  C1I94_07425 (fragment) [QAA41438.1]
  C1I94_07420 (fragment) [QAA42410.1]
  C1I94_00400 [QAA40211.1]
  C1I94_07415 [QAA41437.1]
GH95
  C1I94_01330 [QAA40378.1]
  C1I94_06800 [QAA41330.1]
GH97
  C1I94_08290 (fragment) [QAA41587.1]
GH105
  C1I94_05285 [QAA41077.1]
GH109
  C1I94_00085 [QAA40164.1]
  C1I94_05610 [QAA41133.1]
GH110
  C1I94_08540 [QAA41629.1]
GH115
  C1I94_08955 (fragment) [QAA41705.1]
  C1I94_08960 (fragment) [QAA41706.1]
GH123
  C1I94_04905 [QAA41011.1]
GH177
  C1I94_07365 [QAA41432.1]
GH181
  C1I94_08970 [QAA41707.1]
GT2
  C1I94_12015 [QAA42233.1]
  C1I94_03985 [QAA40850.1]
  C1I94_04640 [QAA40965.1]
  C1I94_03240 [QAA40723.1]
  C1I94_11995 [QAA42229.1]
  C1I94_11940 [QAA42218.1]
  C1I94_05710 [QAA41153.1]
  C1I94_04655 [QAA40967.1]
  C1I94_05720 [QAA41155.1]
  C1I94_03980 [QAA40849.1]
  C1I94_10175 [QAA41913.1]
  C1I94_09140 [QAA41736.1]
  C1I94_11950 [QAA42220.1]
  C1I94_11930 [QAA42216.1]
  C1I94_06475 [QAA41274.1]
  C1I94_05735 [QAA41158.1]
  C1I94_09145 [QAA41737.1]
GT4
  C1I94_11985 [QAA42227.1]
  C1I94_10735 [QAA42011.1]
  C1I94_11960 [QAA42222.1]
  C1I94_04665 [QAA40969.1]
  C1I94_02935 [QAA40666.1]
  C1I94_08190 [QAA41572.1]
  C1I94_11990 [QAA42228.1]
  C1I94_06510 [QAA41280.1]
  C1I94_11965 [QAA42223.1]
GT8
  C1I94_04635 [QAA40964.1]
  C1I94_03990 [QAA40851.1]
  C1I94_05700 [QAA41151.1]
GT9
  C1I94_04645 [QAA40966.1]
GT10
  C1I94_04670 [QAA40970.1]
GT11
  C1I94_06910 [QAA41348.1]
  C1I94_05715 [QAA41154.1]
GT19
  C1I94_11695 [QAA42174.1]
GT26
  C1I94_05370 (fragment) [QAA41089.1]
  C1I94_05375 (fragment) [QAA41090.1]
GT28
  C1I94_05905 [QAA41184.1]
  C1I94_04135 (MurG) [QAA40876.1]
GT30
  C1I94_03115 [QAA40700.1]
GT32
  C1I94_06915 [QAA41349.1]
GT35
  C1I94_01595 [QAA40424.1]
GT51
  C1I94_01225 [QAA40358.1]
  C1I94_12190 [QAA42261.1]
  C1I94_07535 [QAA41457.1]
GT101
  C1I94_11945 [QAA42219.1]
GT119
  C1I94_04125 [QAA40874.1]
  C1I94_04130 [QAA40875.1]
GTnc
  C1I94_04015 [QAA40855.1]
  C1I94_04500 [QAA40940.1]
  C1I94_06905 [QAA41347.1]
  C1I94_04680 [QAA40972.1]
  C1I94_11970 [QAA42224.1]
  C1I94_06505 [QAA41279.1]
  C1I94_04010 [QAA40854.1]
PL38
  C1I94_04775 [QAA40987.1]
CE4
  C1I94_08725 [QAA41662.1]
CE9
  C1I94_05750 (NagA) [QAA41161.1]
CE11
  C1I94_10985 [QAA42050.1]
CE20
  C1I94_02995 [QAA40678.1]
CBM32
  C1I94_04910 [QAA41012.1]
  C1I94_09595 [QAA41819.1]
  C1I94_09730 [QAA41841.1]
  C1I94_05010 [QAA41030.1]
CBM50
  C1I94_04990 [QAA41027.1]
CBM51+GH110
  C1I94_03145 [QAA40706.1]
CBMnc
  C1I94_08400 [QAA41605.1]

Together, these records describe Akkermansia muciniphila EB-AMDK-10.